Menaquinone biosynthesis in Paenibacillus uliginis N3/975

Class: Quinol/quinone metabolism. Proteins placed by automatic annotation (unreviewed entries).

Sub-pathway: menaquinol from 1,4-dihydroxy-2-naphthoate
Step 2 of 2: demethylmenaquinone methyltransferase (EC 2.1.1.163). Genes: menG (SAMN05661091_3733, A0A1X7HKD1)
  a 2-demethylmenaquinol + S-adenosyl-L-methionine = a menaquinol + S-adenosyl-L-homocysteine + H(+) [RHEA:42640]

Not placed at a step:
Member: futalosine hydrolase (EC 3.2.2.26). Genes: mqnB (SAMN05661091_4712, A0A1X7HMU0)
  futalosine + H2O = dehypoxanthine futalosine + hypoxanthine [RHEA:25904]
Member: aminodeoxyfutalosine synthase (EC 2.5.1.120). Genes: mqnE (SAMN05661091_0790, A0A1X7GM20)
  3-[(1-carboxyvinyl)-oxy]benzoate + S-adenosyl-L-methionine + H2O = 6-amino-6-deoxyfutalosine + hydrogencarbonate + L-methionine + H(+) [RHEA:33075]
Member: cyclic dehypoxanthinyl futalosine synthase (EC 1.21.98.1). Genes: mqnC (SAMN05661091_1163, A0A1X7GVP6)
  dehypoxanthine futalosine + S-adenosyl-L-methionine = cyclic dehypoxanthinylfutalosinate + 5'-deoxyadenosine + L-methionine + H(+) [RHEA:33083]
Member: 5,8-dihydroxy-2-naphthoate synthase (EC 4.1.99.29). Genes: mqnD (SAMN05661091_4713, A0A1X7HMX9)
  cyclic dehypoxanthinylfutalosinate = 1,4-dihydroxy-6-naphthoate + dihydroxyacetone [RHEA:33087]
Member: chorismate dehydratase (EC 4.2.1.151). Genes: mqnA (SAMN05661091_3730, A0A1X7HIQ2)
  chorismate = 3-[(1-carboxyvinyl)-oxy]benzoate + H2O [RHEA:40051]
Other members. Genes: SAMN05661091_0186 (A0A1X7G851), SAMN05661091_0970 (A0A1X7GR54)
